MapMan bin: Protein homeostasis > proteolysis > metallopeptidase activities > FtsH endopeptidase activities > FtsH plastidial protease complexes > component FtsH7/9
Species: Solanum lycopersicum
Database: MapMan bin assignment (MapMan store resource 539)
Identifier: 19.4.5.8.2.2
Parent bin: Protein homeostasis > proteolysis > metallopeptidase activities > FtsH endopeptidase activities > FtsH plastidial protease complexes

Genes assigned to this bin (1):
- LOC101263215 (ATP-dependent zinc metalloprotease FTSH 9, chloroplastic)
